One subsystem of EMBL GEMs Micromonospora echinospora DSM 43816, a genome-scale metabolic model of Micromonospora echinospora DSM 43816: 16 reactions and 34 genes.
The model file names no subsystems; reactions are grouped by the subsystem or pathway that their identifiers have in BiGG, VMH, KEGG or MetaCyc, so a group may be only a fragment of its pathway.

1. Cytochrome oxidase bd (ubiquinol-8: 2 protons)
   2 H+ [cytosol] + 0.5 O2 [cytosol] + Ubiquinol-8 [cytosol] → H2O [cytosol] + Ubiquinone-8 [cytosol] + 2 H+ [extracellular space]
   Genes: WP_088980730.1 and WP_088982042.1 and WP_088983928.1 and WP_088983929.1

2. Glucose dehydrogenase (ubiquinone-8 as acceptor) (periplasm)
   Ubiquinone-8 [cytosol] + D-Glucose [periplasm] + H2O [periplasm] → Ubiquinol-8 [cytosol] + D-Gluconate [periplasm] + H+ [periplasm]
   Genes: WP_088980284.1 or WP_088983154.1

3. L-Lactate dehydrogenase (ubiquinone), EC 1.1.2.3
   L-Lactate + Ubiquinone-8 → Pyruvate + Ubiquinol-8  (cytosol)
   Genes: WP_088985884.1 or (WP_088983421.1 and WP_088983422.1 and WP_088983423.1)

4. Pyruvate oxidase
   H2O + Pyruvate + Ubiquinone-8 → Acetate + CO2 + Ubiquinol-8  (cytosol)
   Genes: WP_088983403.1

5. NADH dehydrogenase (ubiquinone-8 )
   H+ + NADH + Ubiquinone-8 → NAD+ + Ubiquinol-8  (cytosol)
   Genes: WP_088983562.1

6. NADPH Quinone Reductase (Ubiquinone-8)
   H+ + NADPH + Ubiquinone-8 → NADP+ + Ubiquinol-8  (cytosol)
   Genes: WP_088985786.1

7. Nitrite Reductase (NADH), EC 1.7.1.4
   5 H+ + 3 NADH + Nitrite → 2 H2O + 3 NAD+ + Ammonium  (cytosol)
   Genes: (WP_088982089.1 and WP_088982091.1) or (WP_088982089.1 and WP_088982090.1 and WP_088982258.1)

8. QRr
   H+ + NADPH + Ubiquinone → NADP+ + Ubiquinol  (cytosol)
   Genes: WP_088981480.1

9. Trimethylamine N-oxide reductase (demethylmenaquinol 8)
   2-Demethylmenaquinol 8 [cytosol] + H+ [extracellular space] + Trimethylamine N-oxide [extracellular space] → 2-Demethylmenaquinone 8 [cytosol] + H2O [extracellular space] + Trimethylamine [extracellular space]

10. Thioredoxin reductase (NADPH), EC 1.8.1.9
   H+ + NADPH + Oxidized thioredoxin → NADP+ + Reduced thioredoxin  (cytosol)
   Genes: WP_088980406.1 or WP_088980675.1 or WP_088980823.1 or WP_088981377.1 or WP_088983970.1

11. CYO1a
   2 H+ [cytosol] + 2 Ferricytochrome c [cytosol] + Ubiquinol [cytosol] → 2 H+ [extracellular space] + 2 Ferrocytochrome c C42H53FeN8O6S2 [cytosol] + Ubiquinone [cytosol]
   Genes: WP_088982819.1 and WP_088982820.1 and WP_088982821.1

12. CYO1b
   0.5 O2 + 2 Ferrocytochrome c C42H53FeN8O6S2 → H2O + 2 Ferricytochrome c  (cytosol)
   Genes: WP_088980408.1 and WP_088982814.1 and WP_088982818.1 and WP_088983041.1

13. Cytochrome oxidase bd (menaquinol-8: 2 protons) (periplasm)
   2 H+ [cytosol] + Menaquinol 8 [cytosol] + 0.5 O2 [cytosol] → H2O [cytosol] + Menaquinone 8 [cytosol] + 2 H+ [periplasm]
   Genes: WP_088980727.1 and WP_088980728.1 and WP_088980729.1 and WP_088980730.1

14. L-Lactate dehydrogenase (menaquinone), EC 1.1.2.3
   L-Lactate + Menaquinone 8 → Menaquinol 8 + Pyruvate  (cytosol)
   Genes: WP_088985884.1 or (WP_088983421.1 and WP_088983422.1 and WP_088983423.1)

15. NADH dehydrogenase (menaquinone-8 & 0 protons)
   H+ + Menaquinone 8 + NADH → Menaquinol 8 + NAD+  (cytosol)
   Genes: WP_088983176.1

16. NADPH Quinone Reductase (Menaquinone-8)
   H+ + Menaquinone 8 + NADPH → Menaquinol 8 + NADP+  (cytosol)
   Genes: WP_088983176.1

Genes: WP_088982819.1, WP_088982820.1, WP_088982821.1, WP_088980408.1, WP_088982814.1, WP_088982818.1, WP_088983041.1, WP_088980730.1, WP_088982042.1, WP_088983928.1, WP_088983929.1, WP_088980727.1, WP_088980728.1, WP_088980729.1, WP_088980284.1, WP_088983154.1, WP_088985884.1, WP_088983421.1, WP_088983422.1, WP_088983423.1, WP_088983176.1, WP_088983562.1, WP_088985786.1, WP_088982089.1, WP_088982091.1, WP_088982090.1, WP_088982258.1, WP_088983403.1, WP_088981480.1, WP_088980406.1, WP_088980675.1, WP_088980823.1, WP_088981377.1, WP_088983970.1

Subsystem: Oxidative Phosphorylation